Clusters of the STRING functional association network
Organism: Chromohalobacter israelensis DSM 3043

Mixed, incl. IraD/Gp25-like, and Response to bacterium: CSAL_RS07005, CSAL_RS07010, CSAL_RS07025, CSAL_RS07030, CSAL_RS16905, CSAL_RS07060, CSAL_RS07065, CSAL_RS07070, CSAL_RS07075, Csal_1394
Peptidoglycan biosynthesis, and Cell division site: ftsQ, ddl, murC, murG, ftsW, murD, mraY, murF, murE, ftsI, ftsL
Mixed, incl. IraD/Gp25-like, and Vgr protein, OB-fold domain superfamily: CSAL_RS16905, CSAL_RS07060, CSAL_RS07065, CSAL_RS07070, CSAL_RS07075
Adenine modification methylase, M.EcoRV-type, and Domain of unknown function DUF4113: CSAL_RS06985, CSAL_RS06990, CSAL_RS06995, CSAL_RS07000, CSAL_RS07145
Mostly uncharacterized, incl. DNA primase activity, and Helicase/UvrB, N-terminal: radD, CSAL_RS06915, Csal_1357, CSAL_RS06935, CSAL_RS06940, CSAL_RS06945, CSAL_RS06950, CSAL_RS06955, CSAL_RS06960, CSAL_RS06970, CSAL_RS16900, CSAL_RS17410, CSAL_RS06980
Mixed, incl. DNA primase activity, and Coiled coil: CSAL_RS06935, CSAL_RS06940, CSAL_RS06945, CSAL_RS06950, CSAL_RS06955, CSAL_RS06960
Vancomycin resistance, and D-Glutamine and D-glutamate metabolism: murC, murG, murD, mraY, murF
Mixed, incl. Helicase/UvrB, N-terminal, and Transposition, DNA-mediated: radD, CSAL_RS06970, CSAL_RS16900, CSAL_RS17410, CSAL_RS06980
Mixed, incl. Nucleoplasm, and Cation efflux family: CSAL_RS00145, CSAL_RS00155, CSAL_RS00170, CSAL_RS03890, CSAL_RS05160, CSAL_RS06055, CSAL_RS11485, Csal_2259, CSAL_RS17280, CSAL_RS16995, CSAL_RS12010, Csal_2367, Csal_3049
Nucleoplasm, and Cation efflux family: CSAL_RS00145, CSAL_RS00155, CSAL_RS00170, CSAL_RS03890, CSAL_RS05160
Mixed, incl. Cell cycle protein, and Penicillin-binding Protein dimerisation domain: mrdA, mrdB, mreD, mreC, CSAL_RS11405
Mixed, incl. Peptidase M23, and PDZ domain 6: CSAL_RS00225, CSAL_RS00230, CSAL_RS03130, CSAL_RS05775, ftsX, ftsE, rsmD
Mixed, incl. Protein lipoylation, and Carboxypeptidase: CSAL_RS07840, CSAL_RS07845, CSAL_RS07850, rsfS, rlmH, mltB, rlpA-2, CSAL_RS07895, CSAL_RS07900, lipB, lipA, dacB, Csal_2932
Mixed, incl. Diguanylate cyclase activity, and Rare lipoprotein A: CSAL_RS07840, CSAL_RS07845, CSAL_RS07850, rsfS, rlmH, mltB, rlpA-2
Mostly uncharacterized, incl. PdxA family, and tRNA 3-end processing: rapA, CSAL_RS04700, murU, CSAL_RS04710, surA, pdxA, rsmA, apaG, apaH, CSAL_RS04750, CSAL_RS16035
Mixed, incl. PdxA family, and tRNA 3-end processing: surA, pdxA, rsmA, apaG, CSAL_RS04750
Ribosome: rplK, rplA, rplJ, rplL, rpsL, rpsG, fusA, tuf, rpsJ, rplC, rplD, rplW, rplB, rpsS, rplV, rpsC, rplP, rpmC, rpsQ, rplN, rplX, rplE, rpsN, rpsH, rplF, rplR, rpsE, rpmD, rplO, secY, rpmJ, rpsM, rpsK, rpsD, rplQ, rplU, rpmA, rpsT, rpsB, tsf, rpmE, rpsF, rpsR, rplI, rpsU, rplY, rpmF, infC, rpmI, rplT, rpsI, rplM, rpmG, rpmB, rplS, rpsP, rpsO
Ribosome: rplK, rplA, rplJ, rplL, rpsL, rpsG, fusA, tuf, rpsJ, rplC, rplD, rplW, rplB, rpsS, rplV, rpsC, rplP, rpmC, rpsQ, rplN, rplX, rplE, rpsN, rpsH, rplF, rplR, rpsE, rpmD, rplO, secY, rpmJ, rpsM, rpsK, rpsD, rplQ, rplU, rpmA, rpsB, tsf, rpsF, rpsR, rplI, rplY, infC, rpmI, rplT, rpsI, rplM, rplS, rpsP, rpsO
Nucleoside monophosphate metabolic process, and One carbon pool by folate: pyrB, nrdH, nrdI, nrdE, nrdF, metF, CSAL_RS03025, folM, pyrG, CSAL_RS03455, CSAL_RS03460, guaB, guaA, purL, adk, purD, CSAL_RS05660, CSAL_RS05665, CSAL_RS05670, cphA, iadA, purF, purA, pyrD, tmk, CSAL_RS09045, gcvP, gcvH, gcvT, metH, folD, CSAL_RS10505, CSAL_RS10620, gpt, apt, purM, purN, dcd, pyrF, purH, purB, CSAL_RS12805, CSAL_RS13025, thyA, glyA, purC, ndk, purE, purK, dut, carB, carA, pyrE, gmk, spoT, rdgB
Nucleoside monophosphate biosynthetic process, and One carbon pool by folate: pyrB, metF, CSAL_RS03025, folM, guaB, guaA, purL, purD, CSAL_RS05660, CSAL_RS05665, CSAL_RS05670, cphA, iadA, purF, purA, pyrD, CSAL_RS09045, gcvP, gcvH, gcvT, metH, folD, CSAL_RS10505, CSAL_RS10620, gpt, apt, purM, purN, pyrF, purH, purB, CSAL_RS12805, CSAL_RS13025, thyA, glyA, purC, purE, purK, carB, carA, pyrE, rdgB
Nucleoside monophosphate biosynthetic process, and One carbon pool by folate: pyrB, metF, CSAL_RS03025, folM, guaB, guaA, purL, purD, purF, purA, pyrD, CSAL_RS09045, gcvP, gcvH, gcvT, metH, folD, CSAL_RS10505, CSAL_RS10620, gpt, apt, purM, purN, pyrF, purH, purB, CSAL_RS12805, CSAL_RS13025, thyA, glyA, purC, purE, purK, carB, carA, pyrE, rdgB
Ribonucleoside monophosphate biosynthetic process: pyrB, CSAL_RS03025, guaB, guaA, purL, purD, purF, purA, pyrD, CSAL_RS09045, CSAL_RS10505, CSAL_RS10620, gpt, apt, purM, purN, pyrF, purB, purC, purE, purK, carB, carA, pyrE, rdgB
Purine nucleoside monophosphate biosynthetic process: guaB, guaA, purL, purD, purF, purA, CSAL_RS10505, gpt, apt, purM, purN, purB, purC, purE, purK, rdgB
De novo IMP biosynthetic process: purL, purD, purF, purA, purM, purN, purB, purC, purE, purK
De novo IMP biosynthetic process: purL, purD, purF, purM, purN
Ribosome: rplK, rplA, rplJ, rplL, rpsL, rpsG, fusA, rpsJ, rplC, rplD, rplW, rplB, rpsS, rplV, rpsC, rplP, rpmC, rpsQ, rplN, rplX, rplE, rpsN, rpsH, rplF, rplR, rpsE, rpmD, rplO, secY, rpmJ, rpsM, rpsK, rpsD, rplQ, rplU, rpmA, rpsB, rpsF, rpsR, rplI, rpsI, rplM, rplS, rpsP, rpsO
Purine phosphoribosyltransferase activity, and GMP biosynthesis: guaB, guaA, CSAL_RS10505, gpt, apt, rdgB
De novo pyrimidine nucleobase biosynthetic process, and Pyrimidine biosynthesis: pyrB, CSAL_RS03025, pyrD, pyrF, carB, carA, pyrE
rRNA-binding, and Signal sequence binding: rpsL, rpsG, fusA, rpsJ, rplC, rplD, rplW, rplB, rpsS, rplV, rpsC, rplP, rpmC, rpsQ, rplN, rplX, rplE, rpsN, rpsH, rplF, rplR, rpsE, rpmD, rplO, secY, rpmJ, rpsM, rpsK, rpsD
rRNA-binding: rpsL, rpsG, fusA, rpsJ, rplB, rpsS, rpsC, rplP, rpsQ, rplN, rplE, rpsN, rpsH, rpsE, rpsM, rpsK, rpsD
One carbon pool by folate: metF, folM, gcvP, gcvH, gcvT, metH, folD, purH, CSAL_RS13025, thyA, glyA
Glycine catabolic process, and Tetrahydrofolate interconversion: gcvP, gcvH, gcvT, folD, purH, glyA
rRNA-binding: rpsJ, rpsS, rpsC, rpsQ, rpsN, rpsH, rpsE, rpsM, rpsK, rpsD
Carbamoyl-phosphate synthetase large subunit-like, ATP-binding domain, and Amidohydrolase 3: CSAL_RS05660, CSAL_RS05665, CSAL_RS05670, cphA, iadA
Mixed, incl. Deoxyribonucleotide biosynthetic process, and Nucleobase-containing compound kinase activity: nrdH, nrdI, nrdE, nrdF, pyrG, CSAL_RS03455, CSAL_RS03460, adk, tmk, dcd, ndk, dut, gmk, spoT
Nucleobase-containing compound kinase activity, and Ribonucleoside-diphosphate reductase complex: CSAL_RS03455, CSAL_RS03460, adk, ndk, gmk, spoT
Small ribosomal subunit, and Ribosomal protein S13-like, H2TH: rpsH, rpsE, rpsM, rpsK, rpsD
Pyrimidine metabolism, and Deoxyribonucleotide catabolic process: cdd, deoD, deoB, deoA, deoC, ppnN, CSAL_RS09345, CSAL_RS10075, upp, CSAL_RS12700, cpdA, yrfG
Pyrimidine nucleoside metabolic process, and Deoxyribonucleotide catabolic process: cdd, deoD, deoB, deoA, deoC
Mixed, incl. LOG family, and Adenine metabolic process: ppnN, CSAL_RS09345, CSAL_RS10075, cpdA, yrfG
